MapMan bin: RNA processing > RNA homeostasis > NMD Nonsense-Mediated Decay > co-effector protein (UPF2)
Species: Physcomitrium patens
Database: MapMan bin assignment (MapMan store resource 542)
Identifier: 16.4.6.4
Parent bin: RNA processing > RNA homeostasis > NMD Nonsense-Mediated Decay

Genes assigned to this bin (1):
- pp3c11_19990v3.1
